# Nucleotide excision repair - Acinetobacter baumannii MDR-TJ
KEGG pathway abr03420
Organism: Acinetobacter baumannii MDR-TJ (Prokaryotes > Bacteria > other Gammaproteobacteria > Acinetobacter)
Genes are placed on KEGG's reference pathway by orthology. The organism may not use every step.
Class: Genetic Information Processing > Replication and repair

Nucleotide excision repair (NER) is a mechanism to recognize and repair bulky DNA damage caused by compounds, environmental carcinogens, and exposure to UV-light. In humans hereditary defects in the NER pathway are linked to at least three diseases: xeroderma pigmentosum (XP), Cockayne syndrome (CS), and trichothiodystrophy (TTD). The repair of damaged DNA involves at least 30 polypeptides within two different sub-pathways of NER known as transcription-coupled repair (TCR-NER) and global genome repair (GGR-NER). TCR refers to the expedited repair of lesions located in the actively transcribed strand of genes by RNA polymerase II (RNAP II). In GGR-NER the first step of damage recognition involves XPC-hHR23B complex together with XPE complex (in prokaryotes, uvrAB complex). The following steps of GGR-NER and TCR-NER are similar.

Genes:
* ABTJ_02056: transcription-repair coupling factor Mfd [K03723; EC 5.6.2.4]
* ABTJ_00192: excinuclease ABC, A subunit [K03701]
* ABTJ_00933: excinuclease ABC, B subunit [K03702]
* ABTJ_03464: excinuclease ABC, C subunit [K03703]
* ABTJ_03333: DNA/RNA helicase, superfamily I [K03657; EC 5.6.2.4]
* ABTJ_03169: DNA polymerase I [K02335; EC 2.7.7.7]
* ABTJ_03013: DNA ligase, NAD-dependent [K01972; EC 6.5.1.2]
